Transport, Outer Membrane Porin in Spiroplasma chrysopicola DF 1
Subsystem of EMBL GEMs Spiroplasma chrysopicola DF 1, a genome-scale metabolic model of Spiroplasma chrysopicola DF 1. It holds 15 reactions.
The model file names no subsystems; reactions are grouped by the subsystem or pathway that their identifiers have in BiGG, VMH, KEGG or MetaCyc, so a group may be only a fragment of its pathway.

1. (R)-Propane-1,2-diol transport via diffusion (extracellular to periplasm) (12PPDRtex)
   (R)-Propane-1,2-diol [extracellular space] <-> (R)-Propane-1,2-diol [periplasm]

2. N-acetylmuramate transport via diffusion (extracellular to periplasm) (ACMUMtex)
   N-Acetylmuramate [extracellular space] -> N-Acetylmuramate [periplasm]

3. Aminoimidazole riboside transport via diffusion extracellular to periplasm (AIRStex)
   Aminoimidazole-riboside [extracellular space] <-> Aminoimidazole-riboside [periplasm]

4. Iron (II) transport via diffusion (extracellular to periplasm) (FE2tex)
   Fe2+ [extracellular space] <-> Fe2+ [periplasm]

5. Iron (III) transport via diffusion (extracellular to periplasm) (FE3tex)
   Fe3+ [extracellular space] <-> Fe3+ [periplasm]

6. Glycerophoglycerol transport via diffusion (extracellular to periplasm) (G3PGtex)
   Glycerophosphoglycerol [extracellular space] <-> Glycerophosphoglycerol [periplasm]

7. H2O transport via diffusion (extracellular to periplasm) (H2Otex)
   H2O [extracellular space] <-> H2O [periplasm]
   Genes: none (spontaneous)

8. L-histidine transport via diffusion (extracellular to periplasm) (HIStex)
   L-Histidine [extracellular space] <-> L-Histidine [periplasm]

9. Magnesium (Mg+2) transport via diffusion (extracellular to periplasm) (MG2tex)
   Magnesium [extracellular space] <-> Magnesium [periplasm]

10. Ammonia transport via diffusion (extracellular to periplasm) (NH4tex)
   Ammonium [extracellular space] <-> Ammonium [periplasm]
   Genes: none (spontaneous)

11. Nitrite transport via diffusion (extracellular to periplasm) (NO2tex)
   Nitrite [extracellular space] <-> Nitrite [periplasm]

12. Phosphate transport via diffusion (extracellular to periplasm) (PItex)
   Phosphate [extracellular space] <-> Phosphate [periplasm]

13. L-Prolinylglycine transport via diffusion (extracellular to periplasm) (PROGLYtex)
   L-Prolinylglycine [extracellular space] <-> L-Prolinylglycine [periplasm]

14. Putrescine transport via diffusion (extracellular to periplasm) (PTRCtex)
   Putrescine [extracellular space] <-> Putrescine [periplasm]

15. Ribose 5-phosphate transport via diffusion (extracellular to periplasm) (R5Ptex)
   Alpha-D-Ribose 5-phosphate [extracellular space] <-> Alpha-D-Ribose 5-phosphate [periplasm]